Ethylbenzene degradation in Aspergillus fumigatus
Subsystem of Fumigatus_GEM (panAsp-GEM), a genome-scale metabolic model of Aspergillus fumigatus. It holds 7 reactions and 2 genes.
The model file names no subsystems; reactions are grouped by the subsystem or pathway that their identifiers have in BiGG, VMH, KEGG or MetaCyc, so a group may be only a fragment of its pathway.

1. naphthalene dioxygenase, EC 1.14.12.12
   ethylbenzene <-> Styrene  (cytoplasm)

2. ethylbenzene dioxygenase, EC 1.14.12.-
   NADH + oxygen + ethylbenzene <-> NAD(+) + cis-1,2-dihydro-3-ethylcatechol  (cytoplasm)

3. cis-1,2-Dihydro-3-ethylcatechol:NAD+ oxidoreductase, EC 1.3.1.66
   cis-1,2-dihydro-3-ethylcatechol + NAD(+) <-> 3-ethylcatechol + NADH  (cytoplasm)

4. 2,3-dihydroxy-ethylbenzene 1,2-dioxygenase, EC 1.13.11.-
   oxygen + 3-ethylcatechol <-> 2-Hydroxy-6-oxo-octa-2,4-dienoate  (cytoplasm)

5. 2-Hydroxy-6-oxo-octa-2,4-dienoate acylhydrolase, EC 3.7.1.-
   2-Hydroxy-6-oxo-octa-2,4-dienoate + H2O <-> 2-oxopent-4-enoate + propionate  (cytoplasm)

6. acetyl-CoA acyltransferase, EC 2.3.1.16, 2.3.1.-
   3-oxo-3-phenylpropionyl-CoA + CoA -> benzoyl-CoA + acetyl-CoA  (extracellular)
   Genes: AFUA_4G10950 or AFUA_7G04080

7. acetyl-CoA acyltransferase, EC 2.3.1.16, 2.3.1.-
   3-oxo-3-phenylpropionyl-CoA + CoA -> benzoyl-CoA + acetyl-CoA  (mitochondrion)
   Genes: AFUA_4G10950 or AFUA_7G04080

Genes: AFUA_4G10950, AFUA_7G04080